Organism: Pseudomonas kielensis. Proteins placed by automatic annotation (unreviewed entries).

Member: D-glycero-beta-D-manno-heptose 1-phosphate adenylyltransferase (EC 2.7.7.70); D-glycero-beta-D-manno-heptose-7-phosphate kinase (EC 2.7.1.167). Genes: hldE (H7995_01295, A0A7X1G9N4)
  D-glycero-beta-D-manno-heptose 1-phosphate + ATP + H(+) = ADP-D-glycero-beta-D-manno-heptose + diphosphate [RHEA:27465]
  D-glycero-beta-D-manno-heptose 7-phosphate + ATP = D-glycero-beta-D-manno-heptose 1,7-bisphosphate + ADP + H(+) [RHEA:27473]
Member: lipid IVA 3-deoxy-D-manno-octulosonic acid transferase (EC 2.4.99.12). Genes: waaA (H7995_01265, A0A7X1KW13)
  lipid IVA (E. coli) + CMP-3-deoxy-beta-D-manno-octulosonate = alpha-Kdo-(2->6)-lipid IVA (E. coli) + CMP + H(+) [RHEA:28066]
Other members. Genes: rfaP (H7995_01355, A0A7X1G9P8)

Pathway: LPS core biosynthesis (bacterial outer membrane biogenesis) in Pseudomonas kielensis.
